Hyaluronan biosynthesis in Neolamprologus brichardi

Class: Glycan biosynthesis. Proteins placed by automatic annotation (unreviewed entries).

Member: hyaluronan synthase (EC 2.4.1.212). Genes: ENSNBRG00000009264.1 (A0A3Q4GQB4)
  N-acetyl-beta-D-glucosaminyl-(1->4)-[hyaluronan](n) + UDP-alpha-D-glucuronate = [hyaluronan](n+1) + UDP + H(+) [RHEA:12528]
  [hyaluronan](n) + UDP-N-acetyl-alpha-D-glucosamine = N-acetyl-beta-D-glucosaminyl-(1->4)-[hyaluronan](n) + UDP + H(+) [RHEA:20465]
